Isopentenyl diphosphate biosynthesis via DXP pathway in Porphyromonas macacae

Class: Isoprenoid biosynthesis. Proteins placed by automatic annotation (unreviewed entries).

Sub-pathway: isopentenyl diphosphate from 1-deoxy-D-xylulose 5-phosphate
Step 1 of 6: 1-deoxy-D-xylulose-5-phosphate reductoisomerase (EC 1.1.1.267). Genes: dxr (HQ47_08845, A0A0A2E242)
  2-C-methyl-D-erythritol 4-phosphate + NADP(+) = 1-deoxy-D-xylulose 5-phosphate + NADPH + H(+) [RHEA:13717]
Step 2 of 6: 2-C-methyl-D-erythritol 4-phosphate cytidylyltransferase (EC 2.7.7.60). Genes: ispD (HQ47_01665, A0A0A2E9T2)
  2-C-methyl-D-erythritol 4-phosphate + CTP + H(+) = 4-CDP-2-C-methyl-D-erythritol + diphosphate [RHEA:13429]
Step 3 of 6: 4-(cytidine 5'-diphospho)-2-C-methyl-D-erythritol kinase (EC 2.7.1.148). Genes: ispE (HQ47_02730, A0A0A2E7I8)
  4-CDP-2-C-methyl-D-erythritol + ATP = 4-CDP-2-C-methyl-D-erythritol 2-phosphate + ADP + H(+) [RHEA:18437]
Step 4 of 6: 2-C-methyl-D-erythritol 2,4-cyclodiphosphate synthase (EC 4.6.1.12). Genes: ispF (HQ47_01825, A0A0A2EDA2)
  4-CDP-2-C-methyl-D-erythritol 2-phosphate = 2-C-methyl-D-erythritol 2,4-cyclic diphosphate + CMP [RHEA:23864]
Step 5 of 6: (E)-4-hydroxy-3-methylbut-2-enyl-diphosphate synthase (flavodoxin) (EC 1.17.7.3). Genes: ispG (HQ47_06555, A0A0A2E8Z5)
  (2E)-4-hydroxy-3-methylbut-2-enyl diphosphate + oxidized [flavodoxin] + H2O + 2 H(+) = 2-C-methyl-D-erythritol 2,4-cyclic diphosphate + reduced [flavodoxin] [RHEA:43604]
Step 6 of 6: 4-hydroxy-3-methylbut-2-enyl diphosphate reductase (EC 1.17.7.4). Genes: ispH (HQ47_10070, A0A0A2E041)
  dimethylallyl diphosphate + 2 oxidized [2Fe-2S]-[ferredoxin] + H2O = (2E)-4-hydroxy-3-methylbut-2-enyl diphosphate + 2 reduced [2Fe-2S]-[ferredoxin] + 2 H(+) [RHEA:24825]
  isopentenyl diphosphate + 2 oxidized [2Fe-2S]-[ferredoxin] + H2O = (2E)-4-hydroxy-3-methylbut-2-enyl diphosphate + 2 reduced [2Fe-2S]-[ferredoxin] + 2 H(+) [RHEA:24488]
